(R)-pantothenate biosynthesis in Adlercreutzia equolifaciens subsp. celatus DSM 18785

Class: Cofactor biosynthesis. Proteins placed by automatic annotation (unreviewed entries).

Sub-pathway: (R)-pantoate from 3-methyl-2-oxobutanoate
Step 1 of 2: 3-methyl-2-oxobutanoate hydroxymethyltransferase (EC 2.1.2.11). Genes: panB (DMP10_03335, A0A3N0AWM3)
  (6R)-5,10-methylene-5,6,7,8-tetrahydrofolate + 3-methyl-2-oxobutanoate + H2O = 2-dehydropantoate + (6S)-5,6,7,8-tetrahydrofolate [RHEA:11824]

Sub-pathway: beta-alanine from L-aspartate
Step 1 of 1: aspartate 1-decarboxylase (EC 4.1.1.11). Genes: panD (DMP10_03325, A0A3N0AVM6)
  L-aspartate + H(+) = beta-alanine + CO2 [RHEA:19497]

Sub-pathway: (R)-pantothenate from (R)-pantoate and beta-alanine
Step 1 of 1: pantoate--beta-alanine ligase (AMP-forming) (EC 6.3.2.1). Genes: panC (DMP10_03330, A0A3N0AW56)
  (R)-pantoate + beta-alanine + ATP = (R)-pantothenate + AMP + diphosphate + H(+) [RHEA:10912]
